L-histidine biosynthesis in Paenibacillus tyrphae

Class: Amino-acid biosynthesis. Proteins placed by automatic annotation (unreviewed entries).

Sub-pathway: L-histidine from 5-phospho-alpha-D-ribose 1-diphosphate
Step 1 of 9: ATP phosphoribosyltransferase (EC 2.4.2.17). Genes: hisG (ET33_28235, A0A081NUE4)
  1-(5-phospho-beta-D-ribosyl)-ATP + diphosphate = 5-phospho-alpha-D-ribose 1-diphosphate + ATP [RHEA:18473]
Step 3 of 9: phosphoribosyl-AMP cyclohydrolase (EC 3.5.4.19); phosphoribosyl-ATP diphosphatase (EC 3.6.1.31). Genes: hisI (ET33_28205, A0A081NUD8)
  1-(5-phospho-beta-D-ribosyl)-5'-AMP + H2O = 1-(5-phospho-beta-D-ribosyl)-5-[(5-phospho-beta-D-ribosylamino)methylideneamino]imidazole-4-carboxamide [RHEA:20049]
  1-(5-phospho-beta-D-ribosyl)-ATP + H2O = 1-(5-phospho-beta-D-ribosyl)-5'-AMP + diphosphate + H(+) [RHEA:22828]
Step 4 of 9: 1-(5-phosphoribosyl)-5-[(5-phosphoribosylamino)methylideneamino]imidazole-4-carboxamide isomerase (EC 5.3.1.16). Genes: hisA (ET33_28215, A0A081NUE0)
  1-(5-phospho-beta-D-ribosyl)-5-[(5-phospho-beta-D-ribosylamino)methylideneamino]imidazole-4-carboxamide = 5-[(5-phospho-1-deoxy-D-ribulos-1-ylimino)methylamino]-1-(5-phospho-beta-D-ribosyl)imidazole-4-carboxamide [RHEA:15469]
Step 5 of 9: imidazole glycerol-phosphate synthase (EC 4.3.2.10). Genes: hisF (ET33_28210, A0A081NUD9)
  5-[(5-phospho-1-deoxy-D-ribulos-1-ylimino)methylamino]-1-(5-phospho-beta-D-ribosyl)imidazole-4-carboxamide + L-glutamine = D-erythro-1-(imidazol-4-yl)glycerol 3-phosphate + 5-amino-1-(5-phospho-beta-D-ribosyl)imidazole-4-carboxamide + L-glutamate + H(+) [RHEA:24793]
Step 5 of 9: imidazole glycerol-phosphate synthase (EC 4.3.2.10); glutaminase (EC 3.5.1.2). Genes: hisH (ET33_28220, A0A081NUE1)
  5-[(5-phospho-1-deoxy-D-ribulos-1-ylimino)methylamino]-1-(5-phospho-beta-D-ribosyl)imidazole-4-carboxamide + L-glutamine = D-erythro-1-(imidazol-4-yl)glycerol 3-phosphate + 5-amino-1-(5-phospho-beta-D-ribosyl)imidazole-4-carboxamide + L-glutamate + H(+) [RHEA:24793]
  L-glutamine + H2O = L-glutamate + NH4(+) [RHEA:15889]
Step 6 of 9: imidazoleglycerol-phosphate dehydratase (EC 4.2.1.19). Genes: hisB (ET33_28225, A0A081NUE2)
  D-erythro-1-(imidazol-4-yl)glycerol 3-phosphate = 3-(imidazol-4-yl)-2-oxopropyl phosphate + H2O [RHEA:11040]
Step 7 of 9: histidinol-phosphate transaminase (EC 2.6.1.9). Genes: hisC (ET33_37630, A0A081P5B1), hisC (ET33_36470, A0A081P5V7), hisC (ET33_24010, A0A081P8E8)
  L-histidinol phosphate + 2-oxoglutarate = 3-(imidazol-4-yl)-2-oxopropyl phosphate + L-glutamate [RHEA:23744]
Step 8 of 9: histidinol-phosphatase (EC 3.1.3.15). Genes: ET33_28200 (A0A081NUD7), ET33_10600 (A0A081P0C1), ET33_31885 (A0A081P6Y3)
  L-histidinol phosphate + H2O = L-histidinol + phosphate [RHEA:14465]
Step 9 of 9: histidinol dehydrogenase (EC 1.1.1.23). Genes: hisD (ET33_28230, A0A081NUE3)
  L-histidinol + 2 NAD(+) + H2O = L-histidine + 2 NADH + 3 H(+) [RHEA:20641]

Not placed at a step:
Other members. Genes: hisZ (ET33_28240, A0A081NUE5)
